# O-Antigen repeat unit biosynthesis - Tepidanaerobacter acetatoxydans Re1
KEGG pathway tep00542
Organism: Tepidanaerobacter acetatoxydans Re1 (Prokaryotes > Bacteria > Clostridia > Tepidanaerobacter)
Projected from a reference pathway through KEGG orthologs, so not all of it need apply to this organism.
Only part of this genome's gene assignments is listed here.
Class: Metabolism > Glycan biosynthesis and metabolism

O-antigen is a repetitive glycan polymer synthesized as the most variable part in the lipopolysaccharide (LPS) biosynthesis (map00541). Structural diversity of O-antigen repeat units results from genetic diversity as summarized here for completely sequenced Escherichia coli genomes, many of which are for pathogenic strains.

Genes:
* TepRe1_2090: UDP-GlcNAc:undecaprenyl-phosphate/decaprenyl-phosphate GlcNAc-1-phosphate transferase [K02851; EC 2.7.8.33, 2.7.8.35]
